Oxidative phosphorylation - Tabrizicola piscis
KEGG pathway taw00190
Organism: Tabrizicola piscis (Prokaryotes > Bacteria > Alphaproteobacteria > Tabrizicola)
Derived from the reference map by orthology, which does not show that the pathway is active here.
Class: Metabolism > Energy metabolism

[Reactions]
- Succinate + Quinone => Fumarate + Hydroquinone. Quinone + Succinate <=> Hydroquinone + Fumarate (R02164, EC 1.3.5.1). Catalysed by succinate dehydrogenase flavoprotein subunit: EI545_06945; succinate dehydrogenase iron-sulfur subunit: EI545_06925; succinate dehydrogenase cytochrome b subunit: sdhC (EI545_06955); succinate dehydrogenase membrane anchor subunit: EI545_06950.
- Ubiquinone + NADH + H+ => Ubiquinol + NAD+. Ubiquinone + NADH + H+ + 4 H+ <=> Ubiquinol + NAD+ + 4 H+ (R11945, EC 7.1.1.2). Catalysed by NADH-quinone oxidoreductase subunit A: EI545_03550; NADH-quinone oxidoreductase subunit B: EI545_03545; NADH-quinone oxidoreductase subunit C: EI545_03540; NADH-quinone oxidoreductase subunit D: EI545_03535; NADH-quinone oxidoreductase subunit E: nuoE (EI545_03525); NADH-quinone oxidoreductase subunit F: nuoF (EI545_03510); NADH-quinone oxidoreductase subunit G: EI545_03480; NADH-quinone oxidoreductase subunit H: nuoH (EI545_03470); NADH-quinone oxidoreductase subunit I: nuoI (EI545_03465); NADH-quinone oxidoreductase subunit J: EI545_03455; NADH-quinone oxidoreductase subunit K: nuoK (EI545_03445); NADH-quinone oxidoreductase subunit L: EI545_03440; NADH-quinone oxidoreductase subunit M: EI545_03435; NADH-quinone oxidoreductase subunit N: nuoN (EI545_03430).

[Other genes on the map]
- petA (EI545_10080): ubiquinol-cytochrome c reductase iron-sulfur subunit [K00411; EC 7.1.1.8]
- EI545_10075: cytochrome b [K00412]
- EI545_10070: cytochrome c1 [K00413]
- EI545_03840: protoheme IX farnesyltransferase [K02257; EC 2.5.1.141]
- EI545_03825: cytochrome c oxidase subunit 3 [K02276; EC 7.1.1.9]
- ctaD (EI545_02455): cytochrome c oxidase subunit I [K02274; EC 7.1.1.9]
- EI545_04290: cytochrome ubiquinol oxidase subunit I [K15408; EC 7.1.1.9]
- coxB (EI545_03845): cytochrome c oxidase subunit II [K02275; EC 7.1.1.9]
- EI545_04285: cytochrome B [K02275; EC 7.1.1.9]
- EI545_03830: cytochrome c oxidase assembly protein [K02258]
- EI545_05540: heme A synthase [K02259; EC 1.17.99.9]
- ccoN (EI545_08665): cytochrome-c oxidase, cbb3-type subunit I [K00404; EC 7.1.1.9]
- ccoO (EI545_08660): cytochrome-c oxidase, cbb3-type subunit II [K00405]
- EI545_08655: cbb3-type cytochrome c oxidase subunit 3 [K00407]
- ccoP (EI545_08650): cytochrome-c oxidase, cbb3-type subunit III [K00406]
- EI545_02450: cytochrome C [K08738]
- EI545_08715: cytochrome c family protein [K08738]
- EI545_18770: cytochrome C [K08738]
- EI545_13275: F0F1 ATP synthase subunit alpha [K02111; EC 7.1.2.2, 7.2.2.1]
- atpD (EI545_13285): F0F1 ATP synthase subunit beta [K02112; EC 7.1.2.2, 7.2.2.1]
- EI545_13280: F0F1 ATP synthase subunit gamma [K02115]
- EI545_13270: F0F1 ATP synthase subunit delta [K02113]
- EI545_13290: F0F1 ATP synthase subunit epsilon [K02114]
- EI545_12960: F0F1 ATP synthase subunit A [K02108]
- EI545_12970: F0F1 ATP synthase subunit B' [K02109]
- EI545_12975: F0F1 ATP synthase subunit B [K02109]
- EI545_12965: F0F1 ATP synthase subunit C [K02110]
- EI545_13335: manganese-dependent inorganic pyrophosphatase [K15986; EC 3.6.1.1]
- EI545_06345: RNA degradosome polyphosphate kinase [K00937; EC 2.7.4.1]
- ppk2 (EI545_01895): polyphosphate kinase 2 [K22468; EC 2.7.4.34]
- ppk2 (EI545_16595): polyphosphate kinase 2 [K22468; EC 2.7.4.34]

[Modules complete in this genome]
- Cytochrome c oxidase, cbb3-type (M00156)
- NADH:quinone oxidoreductase, prokaryotes (M00144)
- Succinate dehydrogenase, prokaryotes (M00149)
- Cytochrome bc1 complex respiratory unit (M00151)
- Cytochrome c oxidase, prokaryotes (M00155)
- F-type ATPase, prokaryotes and chloroplasts (M00157)
